A KEGG organism pathway
Organism: Treponema pedis (Prokaryotes > Bacteria > Spirochaetota > Treponema)
The steps and any description are KEGG's general ones. This genome's genes are matched to them by orthology.

Reactions
Adenylyl-[sulfur-carrier protein] => Thiocarboxy-[sulfur-carrier protein]. [Enzyme]-S-sulfanylcysteine + Adenylyl-[sulfur-carrier protein] + Reduced acceptor <=> AMP + Thiocarboxy-[sulfur-carrier protein] + [Enzyme]-cysteine + Acceptor (R07461, EC 2.8.1.4). Catalysed by tRNA uracil 4-sulfurtransferase: thiI (TPE_0534).
Thiamin monophosphate => Thiamine. Thiamin monophosphate + H2O <=> Thiamine + Orthophosphate (R02135, EC 3.1.3.100). Catalysed by ribosome biogenesis GTPase / thiamine phosphate phosphatase: yjeQ (TPE_1956), TPE_2608.
Thiamin diphosphate => Thiamin monophosphate. Thiamin diphosphate + H2O <=> Thiamin monophosphate + Orthophosphate (R00615, EC 3.6.1.-). Catalysed by ribosome biogenesis GTPase / thiamine phosphate phosphatase: yjeQ, TPE_2608.
Thiamin diphosphate => Thiamin triphosphate. Thiamin diphosphate + ADP <=> Thiamin triphosphate + AMP (R11319, EC 2.7.4.3). Catalysed by adenylate kinase: adk (TPE_2355).
D-Glyceraldehyde 3-phosphate + Pyruvate => 1-Deoxy-D-xylulose 5-phosphate. Pyruvate + D-Glyceraldehyde 3-phosphate <=> 1-Deoxy-D-xylulose 5-phosphate + CO2 (R05636, EC 2.2.1.7). Catalysed by 1-deoxy-D-xylulose-5-phosphate synthase: dxs (TPE_2200).
[Enzyme]-cysteine + L-Cysteine => [Enzyme]-S-sulfanylcysteine. [Enzyme]-cysteine + L-Cysteine <=> [Enzyme]-S-sulfanylcysteine + L-Alanine (R07460, EC 2.8.1.7). Catalysed by cysteine desulfurase: TPE_0490.

Name of this pathway: Thiamine metabolism - Treponema pedis
KEGG pathway tped00730
Class: Metabolism > Metabolism of cofactors and vitamins
